Glycine biosynthesis in Campylobacter corcagiensis

Class: Amino-acid biosynthesis. Proteins placed by automatic annotation (unreviewed entries).

Sub-pathway: glycine from L-serine
Step 1 of 1: glycine hydroxymethyltransferase (EC 2.1.2.1). Genes: glyA (IMC76_02245, A0A7M1LI52)
  (6R)-5,10-methylene-5,6,7,8-tetrahydrofolate + glycine + H2O = (6S)-5,6,7,8-tetrahydrofolate + L-serine [RHEA:15481]
